D-ribose degradation in Paenibacillus catalpae

Class: Carbohydrate metabolism. Proteins placed by automatic annotation (unreviewed entries).

Sub-pathway: D-ribose 5-phosphate from beta-D-ribopyranose
Step 2 of 2: ribokinase (EC 2.7.1.15). Genes: rbsK (SAMN05216378_0758, A0A1I1TYH0), rbsK (SAMN05216378_4364, A0A1I2DZI1)
  D-ribose + ATP = D-ribose 5-phosphate + ADP + H(+) [RHEA:13697]
